Nucleotide Salvage Pathway in Escherichia vulneris NBRC 102420
Subsystem of EMBL GEMs Escherichia vulneris NBRC 102420, a genome-scale metabolic model of Escherichia vulneris NBRC 102420. It holds 132 reactions and 81 genes.
The model file names no subsystems; reactions are grouped by the subsystem or pathway that their identifiers have in BiGG, VMH, KEGG or MetaCyc, so a group may be only a fragment of its pathway.

1. 2',3'-cyclic-nucleotide phosphodiesterase (UMP) (periplasm), EC 3.1.4.16
   2',3'-Cyclic UMP + H2O → 3'-UMP + H+  (periplasm)
   Genes: WP_042388452.1

2. 3'-nucleotidase (UMP) (periplasm), EC 3.1.3.6
   3'-UMP + H2O → Phosphate + Uridine  (periplasm)
   Genes: WP_042388452.1

3. 2',3'-cyclic-nucleotide phosphodiesterase (CMP) (periplasm), EC 3.1.4.16
   2',3'-Cyclic CMP + H2O → 3'-cmp + H+  (periplasm)
   Genes: WP_042388452.1

4. 3'-nucleotidase (CMP) (periplasm), EC 3.1.3.6
   3'-cmp + H2O → Cytidine + Phosphate  (periplasm)
   Genes: WP_042388452.1

5. 2',3'-cyclic-nucleotide phosphodiesterase (AMP) (periplasm), EC 3.1.4.16
   2',3'-Cyclic AMP + H2O → 3'-AMP + H+  (periplasm)
   Genes: WP_042388452.1

6. 3'-nucleotidase (AMP) (periplasm), EC 3.1.3.6
   3'-AMP + H2O → Adenosine + Phosphate  (periplasm)
   Genes: WP_042388452.1

7. 2',3'-cyclic-nucleotide phosphodiesterase (GMP) (periplasm), EC 3.1.4.16
   2',3'-Cyclic GMP + H2O → 3'-GMP + H+  (periplasm)
   Genes: WP_042388452.1

8. 3'-nucleotidase (GMP) (periplasm), EC 3.1.3.6
   3'-GMP + H2O → Guanosine + Phosphate  (periplasm)
   Genes: WP_042388452.1

9. Adenylate kinase, EC 2.7.4.3
   AMP + ATP ⇌ 2 ADP  (cytosol)
   Genes: adk

10. Adentylate kinase (GTP), EC 2.7.4.4
   AMP + GTP ⇌ ADP + GDP  (cytosol)
   Genes: adk

11. Adenylate cyclase, EC 4.6.1.1
   ATP → CAMP + Diphosphate  (cytosol)
   Genes: WP_042394941.1

12. 3',5'-cyclic-nucleotide phosphodiesterase, EC 3.1.4.53
   CAMP + H2O → AMP + H+  (cytosol)
   Genes: WP_042388739.1 or WP_042388824.1 or cpdA

13. ADPribose diphosphatase, EC 3.6.1.13
   ADPribose + H2O → AMP + 2 H+ + Alpha-D-Ribose 5-phosphate  (cytosol)
   Genes: WP_042390315.1 or WP_042391095.1 or nudE

14. AMP nucleosidase, EC 3.2.2.4
   AMP + H2O → Adenine + Alpha-D-Ribose 5-phosphate  (cytosol)
   Genes: WP_042394738.1

15. Adenine phosphoribosyltransferase, EC 2.4.2.8
   Adenine + 5-Phospho-alpha-D-ribose 1-diphosphate → AMP + Diphosphate  (cytosol)
   Genes: apt

16. Purine-nucleoside phosphorylase (Adenosine), EC 2.4.2.1
   Adenosine + Phosphate ⇌ Adenine + Alpha-D-Ribose 1-phosphate  (cytosol)
   Genes: WP_042388235.1

17. Purine-nucleoside phosphorylase (Deoxyadenosine), EC 2.4.2.1
   Deoxyadenosine + Phosphate ⇌ 2-Deoxy-D-ribose 1-phosphate + Adenine  (cytosol)
   Genes: WP_042388235.1

18. Deoxyuridine phosphorylase, EC 2.4.2.4
   Deoxyuridine + Phosphate ⇌ 2-Deoxy-D-ribose 1-phosphate + Uracil  (cytosol)
   Genes: WP_042388235.1 or WP_042388238.1

19. Purine-nucleoside phosphorylase (Deoxyguanosine), EC 2.4.2.4
   Deoxyguanosine + Phosphate ⇌ 2-Deoxy-D-ribose 1-phosphate + Guanine  (cytosol)
   Genes: WP_042388235.1

20. Purine-nucleoside phosphorylase (Deoxyinosine), EC 2.4.2.4
   Deoxyinosine + Phosphate ⇌ 2-Deoxy-D-ribose 1-phosphate + Hypoxanthine  (cytosol)
   Genes: WP_042388235.1

21. Thymidine phosphorylase, EC 2.4.2.4
   Phosphate + Thymidine ⇌ 2-Deoxy-D-ribose 1-phosphate + Thymine  (cytosol)
   Genes: WP_042388238.1

22. Hypoxanthine phosphoribosyltransferase (Hypoxanthine), EC 2.4.2.8
   Hypoxanthine + 5-Phospho-alpha-D-ribose 1-diphosphate → IMP + Diphosphate  (cytosol)
   Genes: hpt or gpt

23. 5'-nucleotidase (IMP), EC 3.1.3.5
   H2O + IMP → Inosine + Phosphate  (cytosol)
   Genes: surE or WP_042391685.1

24. Insosine kinase, EC 2.7.1.73
   ATP + Inosine → ADP + H+ + IMP  (cytosol)
   Genes: WP_042391664.1

25. Purine-nucleoside phosphorylase (Inosine), EC 2.4.2.15
   Inosine + Phosphate ⇌ Hypoxanthine + Alpha-D-Ribose 1-phosphate  (cytosol)
   Genes: WP_042388235.1

26. Purine-nucleoside phosphorylase (Guanosine), EC 2.4.2.15
   Guanosine + Phosphate ⇌ Guanine + Alpha-D-Ribose 1-phosphate  (cytosol)
   Genes: WP_042388235.1

27. Guanine phosphoribosyltransferase, EC 2.4.2.8
   Guanine + 5-Phospho-alpha-D-ribose 1-diphosphate → GMP + Diphosphate  (cytosol)
   Genes: hpt or gpt

28. Guanylate kinase (GMP:ATP), EC 2.7.4.8
   ATP + GMP ⇌ ADP + GDP  (cytosol)
   Genes: WP_042393369.1

29. 5'-nucleotidase (GMP), EC 3.1.3.5
   GMP + H2O → Guanosine + Phosphate  (cytosol)
   Genes: surE or WP_042391685.1

30. Guanosine kinase, EC 2.7.1.73
   ATP + Guanosine → ADP + GMP + H+  (cytosol)
   Genes: WP_042391664.1

31. Purine-nucleoside phosphorylase (Xanthosine), EC 2.4.2.1
   Phosphate + Xanthosine ⇌ Alpha-D-Ribose 1-phosphate + Xanthine  (cytosol)
   Genes: WP_042388235.1

32. Pyrimidine-nucleoside phosphorylase (uracil), EC 2.4.2.3
   Phosphate + Uridine ⇌ Alpha-D-Ribose 1-phosphate + Uracil  (cytosol)
   Genes: udp

33. Uracil phosphoribosyltransferase, EC 2.4.2.9
   5-Phospho-alpha-D-ribose 1-diphosphate + Uracil → Diphosphate + UMP  (cytosol)
   Genes: WP_042389323.1

34. 5'-nucleotidase (UMP), EC 3.1.3.5
   H2O + UMP → Phosphate + Uridine  (cytosol)
   Genes: surE or WP_042388250.1 or WP_042391685.1 or WP_042394926.1

35. Uridine kinase (GTP:Uridine), EC 2.7.1.48
   GTP + Uridine → GDP + H+ + UMP  (cytosol)
   Genes: WP_042389828.1

36. UMP kinase, EC 2.7.4.4
   ATP + UMP ⇌ ADP + UDP  (cytosol)
   Genes: pyrH or WP_042392424.1

37. Xanthine dehydrogenase, EC 1.17.1.4
   H2O + NAD+ + Xanthine → H+ + NADH + Urate  (cytosol)

38. Xanthine phosphoribosyltransferase, EC 2.4.2.8
   5-Phospho-alpha-D-ribose 1-diphosphate + Xanthine → Diphosphate + Xanthosine 5'-phosphate  (cytosol)
   Genes: gpt

39. 5'-nucleotidase (XMP), EC 3.1.3.5
   H2O + Xanthosine 5'-phosphate → Phosphate + Xanthosine  (cytosol)
   Genes: surE or WP_042391685.1

40. Ap4A synthetase, EC 2.7.7
   2 ATP + H+ → P1,P4-Bis(5'-adenosyl) tetraphosphate + Diphosphate  (cytosol)
   Genes: WP_042388019.1 or WP_042389480.1

41. Ap4A hydrolase, EC 3.6.1.41
   P1,P4-Bis(5'-adenosyl) tetraphosphate + H2O → 2 ADP + 2 H+  (cytosol)
   Genes: WP_042388149.1

42. ATP amine hydrolysis (spontaneous), EC 3.5.4.18
   ATP + H+ + H2O → ITP + Ammonium  (cytosol)
   Genes: none (spontaneous)

43. Adentylate kinase (ITP)
   AMP + ITP ⇌ ADP + IDP  (cytosol)
   Genes: adk

44. Nucleoside-triphosphatase (ITP), EC 3.6.1.5
   H2O + ITP → H+ + IDP + Phosphate  (cytosol)
   Genes: WP_042388217.1 or WP_042388670.1

45. Nucleoside triphosphate pyrophosphorylase (itp), EC 3.6.1.8
   H2O + ITP → H+ + IMP + Diphosphate  (cytosol)
   Genes: WP_042388133.1

46. Cytosine deaminase, EC 3.5.4.1
   Cytosine + H+ + H2O → Ammonium + Uracil  (cytosol)
   Genes: WP_042388990.1

47. Cytidylate kinase (CMP), EC 2.7.4.25
   ATP + CMP ⇌ ADP + CDP  (cytosol)
   Genes: WP_042392424.1

48. Nucleoside-diphosphate kinase (ATP:CDP), EC 2.7.4.6
   ATP + CDP ⇌ ADP + CTP  (cytosol)
   Genes: ndk or adk

49. Nucleoside-triphosphatase (CTP), EC 3.6.1.5
   CTP + H2O → CDP + H+ + Phosphate  (cytosol)
   Genes: WP_042388670.1

50. Ribonucleoside-diphosphate reductase (CDP), EC 1.17.4.1
   CDP + Reduced thioredoxin → DCDP + H2O + Oxidized thioredoxin  (cytosol)
   Genes: trxA or (WP_042387604.1 and WP_042387606.1) or (nrdB and WP_042389618.1) or (nrdB and WP_042389618.1 and trxA) or (nrdB and WP_042389618.1 and WP_042395483.1)

51. Cytidylate kinase (dCMP), EC 2.7.4.25
   ATP + DCMP ⇌ ADP + DCDP  (cytosol)
   Genes: WP_042392424.1

52. Nucleoside-diphosphate kinase (ATP:dCDP), EC 2.7.4.6
   ATP + DCDP ⇌ ADP + DCTP  (cytosol)
   Genes: ndk or adk

53. DCTP deaminase, EC 3.5.4.13
   DCTP + H+ + H2O → DUTP + Ammonium  (cytosol)
   Genes: dcd

54. DUTP diphosphatase, EC 3.6.1.23
   DUTP + H2O → DUMP + H+ + Diphosphate  (cytosol)
   Genes: WP_042388912.1 or dut

55. 5'-nucleotidase (dUMP), EC 3.1.3.89
   DUMP + H2O → Deoxyuridine + Phosphate  (cytosol)
   Genes: surE or WP_042388250.1 or WP_042389564.1 or WP_042391685.1 or WP_042394926.1

56. Deoxyuridine kinase (ATP:Deoxyuridine), EC 2.7.1.21
   ATP + Deoxyuridine → ADP + DUMP + H+  (cytosol)
   Genes: WP_042394411.1

57. Thymidylate synthase, EC 2.1.1.45
   DUMP + 5,10-Methylenetetrahydrofolate → 7,8-Dihydrofolate + DTMP  (cytosol)
   Genes: WP_042387923.1 or WP_042390240.1

58. DTMP kinase, EC 2.7.4.9
   ATP + DTMP ⇌ ADP + DTDP  (cytosol)
   Genes: WP_042392774.1

59. Nucleoside-diphosphate kinase (ATP:dTDP), EC 2.7.4.6
   ATP + DTDP ⇌ ADP + DTTP  (cytosol)
   Genes: ndk or adk

60. Nucleoside triphosphate pyrophosphorylase (dttp), EC 3.6.1.19
   DTTP + H2O → DTMP + H+ + Diphosphate  (cytosol)
   Genes: WP_042387852.1 or WP_042388912.1

61. 5'-nucleotidase (dTMP), EC 3.1.3.89
   DTMP + H2O → Phosphate + Thymidine  (cytosol)
   Genes: surE or WP_042388250.1 or WP_042389564.1 or WP_042391685.1 or WP_042394926.1

62. Thymidine kinase (ATP:thymidine), EC 2.7.1.21
   ATP + Thymidine → ADP + DTMP + H+  (cytosol)
   Genes: WP_042394411.1

63. Uridylate kinase (dUMP), EC 2.7.4.9
   ATP + DUMP ⇌ ADP + DUDP  (cytosol)
   Genes: pyrH

64. Nucleoside-diphosphate kinase (ATP:dUDP), EC 2.7.4.6
   ATP + DUDP ⇌ ADP + DUTP  (cytosol)
   Genes: ndk or adk

65. Nucleoside triphosphate pyrophosphorylase (dctp), EC 3.6.1.65
   DCTP + H2O → DCMP + H+ + Diphosphate  (cytosol)
   Genes: WP_042387852.1 or WP_042388912.1

66. 5'-nucleotidase (dCMP), EC 3.1.3.89
   DCMP + H2O → Deoxycytidine + Phosphate  (cytosol)
   Genes: surE or WP_042389564.1 or WP_042391685.1

67. Deoxycytidine deaminase, EC 3.5.4.5
   Deoxycytidine + H+ + H2O → Deoxyuridine + Ammonium  (cytosol)
   Genes: cdd

68. Ribonucleoside-diphosphate reductase (CDP) (glutaredoxin)
   CDP + Glutaredoxin (reduced) → DCDP + Glutaredoxin (oxidized) + H2O  (cytosol)
   Genes: (WP_042387604.1 and WP_042387606.1 and WP_042392704.1) or (WP_042387604.1 and WP_042387606.1 and grxC) or (WP_042387604.1 and WP_042387606.1 and grxD) or (WP_042387604.1 and WP_042387606.1 and FN633_RS01045)

69. Nucleoside triphosphate pyrophosphorylase (ctp), EC 3.6.1.8
   CTP + H2O → CMP + H+ + Diphosphate  (cytosol)
   Genes: WP_042387852.1

70. Ribonucleoside triphosphate reductase  CTP, EC 1.17.4.2
   CTP + Reduced thioredoxin → DCTP + H2O + Oxidized thioredoxin  (cytosol)
   Genes: WP_042388403.1

71. Ribonucleoside-triphosphate reductase (CTP) (flavodoxin)
   CTP + Flavodoxin (reduced) - obsolete → DCTP + H2O + Flavodoxin (oxidized) - obsolete  (cytosol)
   Genes: (fldB and WP_042388403.1) or (WP_042388403.1 and WP_077776533.1) or (fldB and WP_042388403.1 and WP_042388407.1 and WP_042394587.1) or (WP_042388403.1 and WP_042388407.1 and WP_042394587.1 and WP_077776533.1)

72. Ribonucleoside-triphosphate reductase (CTP) (flavodoxin)
   CTP + 2 Flavodoxin reduced + 2 H+ → DCTP + 2 Flavodoxin semi oxidized + H2O  (cytosol)
   Genes: (fldB and WP_042388403.1) or (WP_042388403.1 and WP_077776533.1) or (fldB and WP_042388403.1 and WP_042388407.1 and WP_042394587.1) or (WP_042388403.1 and WP_042388407.1 and WP_042394587.1 and WP_077776533.1)

73. Diguanylate cyclase
   2 GTP → 2 Diphosphate + Cyclic diguanosine monophosphate  (cytosol)
   Genes: WP_042388207.1 or WP_042388259.1 or WP_042389454.1 or WP_042389977.1 or WP_042390457.1 or WP_042390460.1 or WP_042391448.1 or WP_042391941.1 or ompR or WP_042394519.1 or WP_042395115.1 or WP_042395131.1 or WP_042395232.1

74. GTP amine hydrolysis (spontaneous)
   GTP + H+ + H2O → Ammonium + XTP  (cytosol)
   Genes: none (spontaneous)

75. Nucleoside triphosphate pyrophosphorylase (xtp), EC 3.6.1.66
   H2O + XTP → H+ + Diphosphate + Xanthosine 5'-phosphate  (cytosol)
   Genes: WP_042388133.1

76. Linear diguanylate phosphodiesterase
   H2O + 5-Phosphoguanylyl(3->5)guanosine → 2 GMP + H+  (cytosol)

77. Malonic semialdehyde reductase, EC 1.1.1.298
   H+ + Malonate semialdehyde + NADPH → 3-Hydroxypropanoate + NADP+  (cytosol)
   Genes: ydfG

78. Nucleoside-diphosphate kinase (ATP:GDP), EC 2.7.4.6
   ATP + GDP ⇌ ADP + GTP  (cytosol)
   Genes: ndk or adk

79. Nucleoside-diphosphate kinase (ATP:UDP), EC 2.7.4.6
   ATP + UDP ⇌ ADP + UTP  (cytosol)
   Genes: ndk or adk

80. Nucleoside triphosphate pyrophosphorylase (utp), EC 3.6.1.8
   H2O + UTP → H+ + Diphosphate + UMP  (cytosol)
   Genes: WP_042387852.1

81. Ribonucleoside triphosphate reductase  UTP, EC 1.17.4.2
   Reduced thioredoxin + UTP → DUTP + H2O + Oxidized thioredoxin  (cytosol)
   Genes: WP_042388403.1

82. Ribonucleoside-triphosphate reductase (UTP) (flavodoxin)
   UTP + Flavodoxin (reduced) - obsolete → DUTP + H2O + Flavodoxin (oxidized) - obsolete  (cytosol)
   Genes: (fldB and WP_042388403.1) or (WP_042388403.1 and WP_077776533.1) or (fldB and WP_042388403.1 and WP_042388407.1 and WP_042394587.1) or (WP_042388403.1 and WP_042388407.1 and WP_042394587.1 and WP_077776533.1)

83. Ribonucleoside-triphosphate reductase (UTP) (flavodoxin)
   2 Flavodoxin reduced + 2 H+ + UTP → DUTP + 2 Flavodoxin semi oxidized + H2O  (cytosol)
   Genes: (fldB and WP_042388403.1) or (WP_042388403.1 and WP_077776533.1) or (fldB and WP_042388403.1 and WP_042388407.1 and WP_042394587.1) or (WP_042388403.1 and WP_042388407.1 and WP_042394587.1 and WP_077776533.1)

84. Nicotinate-nucleotide adenylyltransferase, EC 2.7.7.18
   ATP + H+ + Nicotinate D-ribonucleotide ⇌ Deamino-NAD+ + Diphosphate  (cytosol)
   Genes: WP_042392038.1

85. 5'-nucleotidase (XMP), EC 3.1.3.5
   H2O + Xanthosine 5'-phosphate → Phosphate + Xanthosine  (periplasm)
   Genes: WP_042388960.1 or WP_042391685.1

86. 5'-nucleotidase (IMP), EC 3.1.3.5
   H2O + IMP → Inosine + Phosphate  (periplasm)
   Genes: WP_042388960.1 or WP_042391685.1

87. 5'-nucleotidase (dIMP) (periplasm)
   DIMP + H2O → Deoxyinosine + Phosphate  (periplasm)
   Genes: WP_042388960.1 or WP_042391685.1

88. 5'-nucleotidase (dUMP), EC 3.1.3.89
   DUMP + H2O → Deoxyuridine + Phosphate  (periplasm)
   Genes: WP_042388960.1 or WP_042391685.1

89. 5'-nucleotidase (UMP), EC 3.1.3.5
   H2O + UMP → Phosphate + Uridine  (periplasm)
   Genes: WP_042388960.1 or WP_042391685.1

90. 5'-nucleotidase (dCMP), EC 3.1.3.89
   DCMP + H2O → Deoxycytidine + Phosphate  (periplasm)
   Genes: WP_042388960.1 or WP_042391685.1

91. 5'-nucleotidase (CMP), EC 3.1.3.91
   CMP + H2O → Cytidine + Phosphate  (cytosol)
   Genes: surE or WP_042391685.1

92. Cytidine deaminase, EC 3.5.4.5
   Cytidine + H+ + H2O → Ammonium + Uridine  (cytosol)
   Genes: cdd

93. Cytidine kinase (GTP), EC 2.7.1.48
   Cytidine + GTP → CMP + GDP + H+  (cytosol)
   Genes: WP_042389828.1

94. 5'-nucleotidase (CMP), EC 3.1.3.91
   CMP + H2O → Cytidine + Phosphate  (periplasm)
   Genes: WP_042388960.1 or WP_042391685.1

95. 5'-nucleotidase (dTMP), EC 3.1.3.89
   DTMP + H2O → Phosphate + Thymidine  (periplasm)
   Genes: WP_042388960.1 or WP_042391685.1

96. 5'-nucleotidase (dAMP), EC 3.1.3.89
   DAMP + H2O → Deoxyadenosine + Phosphate  (periplasm)
   Genes: WP_042388960.1 or WP_042391685.1

97. 5'-nucleotidase (AMP), EC 3.1.3.5
   AMP + H2O → Adenosine + Phosphate  (cytosol)
   Genes: surE or WP_042391685.1

98. Adenosine deaminase, EC 3.5.4.4
   Adenosine + H+ + H2O → Inosine + Ammonium  (cytosol)
   Genes: WP_042393730.1

99. Adenosine kinase, EC 2.7.1.74
   Adenosine + ATP → ADP + AMP + H+  (cytosol)
   Genes: adk

100. 5'-nucleotidase (AMP), EC 3.1.3.5
   AMP + H2O → Adenosine + Phosphate  (periplasm)
   Genes: WP_042388960.1 or WP_042391685.1

101. 5'-nucleotidase (dGMP), EC 3.1.3.89
   DGMP + H2O → Deoxyguanosine + Phosphate  (periplasm)
   Genes: WP_042388960.1 or WP_042391685.1

102. 5'-nucleotidase (GMP), EC 3.1.3.5
   GMP + H2O → Guanosine + Phosphate  (periplasm)
   Genes: WP_042388960.1 or WP_042391685.1

103. Nucleoside-triphosphatase (GTP), EC 3.6.5.6
   GTP + H2O → GDP + H+ + Phosphate  (cytosol)
   Genes: WP_042388670.1

104. Nucleoside-triphosphatase (GTP) (periplasm), EC 3.6.5.6
   GTP + H2O → GDP + H+ + Phosphate  (periplasm)

105. Nucleoside triphosphate pyrophosphorylase (gtp), EC 3.6.1.8
   GTP + H2O → GMP + H+ + Diphosphate  (cytosol)
   Genes: WP_042387852.1 or WP_042390468.1

106. Nucleoside triphosphate pyrophosphorylase (atp), EC 3.6.1.8
   ATP + H2O → AMP + H+ + Diphosphate  (cytosol)
   Genes: WP_042387852.1

107. Nucleoside triphosphate tripolyhydrolase
   GTP + H2O → Guanosine + Inorganic triphosphate  (cytosol)
   Genes: WP_042390599.1

108. Ribonucleoside-diphosphate reductase (ADP), EC 1.17.4.1
   ADP + Reduced thioredoxin → DADP + H2O + Oxidized thioredoxin  (cytosol)
   Genes: trxA or (nrdB and WP_042389618.1) or (nrdB and WP_042389618.1 and trxA) or (nrdB and WP_042389618.1 and WP_042395483.1)

109. Deoxyadenylate kinase, EC 2.7.4.3
   ATP + DAMP ⇌ ADP + DADP  (cytosol)
   Genes: WP_042390294.1 or adk

110. Nucleoside-diphosphate kinase (ATP:dADP), EC 2.7.4.6
   ATP + DADP ⇌ ADP + DATP  (cytosol)
   Genes: ndk or adk

111. DATP amine hydrolysis (spontaneous)
   DATP + H+ + H2O → DITP + Ammonium  (cytosol)
   Genes: none (spontaneous)

112. Nucleoside triphosphate pyrophosphorylase (ditp), EC 3.6.1.66
   DITP + H2O → DIMP + H+ + Diphosphate  (cytosol)
   Genes: WP_042388133.1

113. 5'-nucleotidase (dIMP)
   DIMP + H2O → Deoxyinosine + Phosphate  (cytosol)
   Genes: surE or WP_042389564.1

114. Nucleoside triphosphate pyrophosphorylase (datp), EC 3.6.1.19
   DATP + H2O → DAMP + H+ + Diphosphate  (cytosol)
   Genes: WP_042387852.1 or nudB

115. 5'-nucleotidase (dAMP), EC 3.1.3.89
   DAMP + H2O → Deoxyadenosine + Phosphate  (cytosol)
   Genes: surE or WP_042389564.1 or WP_042391685.1

116. Deoxyadenosine deaminase, EC 3.5.4.4
   Deoxyadenosine + H+ + H2O → Deoxyinosine + Ammonium  (cytosol)
   Genes: WP_042393730.1

117. Ribonucleoside-diphosphate reductase (ADP) (glutaredoxin)
   ADP + Glutaredoxin (reduced) → DADP + Glutaredoxin (oxidized) + H2O  (cytosol)
   Genes: (WP_042387604.1 and WP_042387606.1 and WP_042392704.1) or (WP_042387604.1 and WP_042387606.1 and grxC) or (WP_042387604.1 and WP_042387606.1 and grxD) or (WP_042387604.1 and WP_042387606.1 and FN633_RS01045)

118. Ribonucleoside-diphosphate reductase (GDP), EC 1.17.4.1
   GDP + Reduced thioredoxin → DGDP + H2O + Oxidized thioredoxin  (cytosol)
   Genes: trxA or (nrdB and WP_042389618.1) or (nrdB and WP_042389618.1 and trxA) or (nrdB and WP_042389618.1 and WP_042395483.1)

119. Deoxyguanylate kinase (dGMP:ATP), EC 2.7.4.8
   ATP + DGMP ⇌ ADP + DGDP  (cytosol)
   Genes: WP_042393369.1

120. Nucleoside-diphosphate kinase (ATP:dGDP), EC 2.7.4.6
   ATP + DGDP ⇌ ADP + DGTP  (cytosol)
   Genes: ndk or adk

121. Nucleoside triphosphate pyrophosphorylase (dgtp), EC 3.6.1.19
   DGTP + H2O → DGMP + H+ + Diphosphate  (cytosol)
   Genes: WP_042387852.1 or WP_042390468.1

122. 5'-nucleotidase (dGMP), EC 3.1.3.89
   DGMP + H2O → Deoxyguanosine + Phosphate  (cytosol)
   Genes: surE or WP_042389564.1 or WP_042391685.1

123. Nucleoside triphosphate tripolyhydrolase, EC 3.1.5.1
   DGTP + H2O → Deoxyguanosine + Inorganic triphosphate  (cytosol)
   Genes: WP_042390599.1 or WP_042391377.1

124. Ribonucleoside-diphosphate reductase (GDP) (glutaredoxin)
   GDP + Glutaredoxin (reduced) → DGDP + Glutaredoxin (oxidized) + H2O  (cytosol)
   Genes: (WP_042387604.1 and WP_042387606.1 and WP_042392704.1) or (WP_042387604.1 and WP_042387606.1 and grxC) or (WP_042387604.1 and WP_042387606.1 and grxD) or (WP_042387604.1 and WP_042387606.1 and FN633_RS01045)

125. Ribonucleoside-diphosphate reductase (UDP), EC 1.17.4.1
   Reduced thioredoxin + UDP → DUDP + H2O + Oxidized thioredoxin  (cytosol)
   Genes: trxA or (nrdB and WP_042389618.1) or (nrdB and WP_042389618.1 and trxA) or (nrdB and WP_042389618.1 and WP_042395483.1)

126. Ribonucleoside-diphosphate reductase (UDP) (glutaredoxin)
   Glutaredoxin (reduced) + UDP → DUDP + Glutaredoxin (oxidized) + H2O  (cytosol)
   Genes: (WP_042387604.1 and WP_042387606.1 and WP_042392704.1) or (WP_042387604.1 and WP_042387606.1 and grxC) or (WP_042387604.1 and WP_042387606.1 and grxD) or (WP_042387604.1 and WP_042387606.1 and FN633_RS01045)

127. Ribonucleoside triphosphate reductase  ATP, EC 1.17.4.2
   ATP + Reduced thioredoxin → DATP + H2O + Oxidized thioredoxin  (cytosol)
   Genes: WP_042388403.1

128. Ribonucleoside-triphosphate reductase (ATP) (flavodoxin)
   ATP + Flavodoxin (reduced) - obsolete → DATP + H2O + Flavodoxin (oxidized) - obsolete  (cytosol)
   Genes: (fldB and WP_042388403.1) or (WP_042388403.1 and WP_077776533.1) or (fldB and WP_042388403.1 and WP_042388407.1 and WP_042394587.1) or (WP_042388403.1 and WP_042388407.1 and WP_042394587.1 and WP_077776533.1)

129. Ribonucleoside-triphosphate reductase (ATP) (flavodoxin)
   ATP + 2 Flavodoxin reduced + 2 H+ → DATP + 2 Flavodoxin semi oxidized + H2O  (cytosol)
   Genes: (fldB and WP_042388403.1) or (WP_042388403.1 and WP_077776533.1) or (fldB and WP_042388403.1 and WP_042388407.1 and WP_042394587.1) or (WP_042388403.1 and WP_042388407.1 and WP_042394587.1 and WP_077776533.1)

130. Ribonucleoside triphosphate reductase  GTP, EC 1.17.4.2
   GTP + Reduced thioredoxin → DGTP + H2O + Oxidized thioredoxin  (cytosol)
   Genes: WP_042388403.1

131. Ribonucleoside-triphosphate reductase (GTP) (flavodoxin)
   GTP + Flavodoxin (reduced) - obsolete → DGTP + H2O + Flavodoxin (oxidized) - obsolete  (cytosol)
   Genes: (fldB and WP_042388403.1) or (WP_042388403.1 and WP_077776533.1) or (fldB and WP_042388403.1 and WP_042388407.1 and WP_042394587.1) or (WP_042388403.1 and WP_042388407.1 and WP_042394587.1 and WP_077776533.1)

132. Ribonucleoside-triphosphate reductase (GTP) (flavodoxin)
   2 Flavodoxin reduced + GTP + 2 H+ → DGTP + 2 Flavodoxin semi oxidized + H2O  (cytosol)
   Genes: (fldB and WP_042388403.1) or (WP_042388403.1 and WP_077776533.1) or (fldB and WP_042388403.1 and WP_042388407.1 and WP_042394587.1) or (WP_042388403.1 and WP_042388407.1 and WP_042394587.1 and WP_077776533.1)

Genes: WP_042388452.1, WP_042393730.1, adk, WP_042394941.1, WP_042390315.1, WP_042391095.1, nudE, apt, WP_042394738.1, WP_042388149.1, WP_042388019.1, WP_042389480.1, WP_042388990.1, cdd, WP_042389828.1, WP_042392424.1, WP_042390294.1, dcd, WP_042393369.1, WP_042388207.1, WP_042388259.1, WP_042389454.1, WP_042389977.1, WP_042390457.1, WP_042390460.1, WP_042391448.1, WP_042391941.1, ompR, WP_042394519.1, WP_042395115.1, WP_042395131.1, WP_042395232.1, WP_042392774.1, WP_042394411.1, WP_042388235.1, WP_042388238.1, WP_042388912.1, dut, WP_042391664.1, hpt, gpt, ydfG, ndk, WP_042392038.1, surE, WP_042388250.1, WP_042389564.1, WP_042391685.1, WP_042394926.1, WP_042388960.1, WP_042388217.1, WP_042388670.1, WP_042387852.1, WP_042390468.1, WP_042388133.1, nudB, WP_042390599.1, WP_042391377.1, WP_042388739.1, WP_042388824.1, cpdA, udp, trxA, nrdB, WP_042389618.1, WP_042395483.1, WP_042387604.1, WP_042387606.1, WP_042392704.1, grxC, grxD, FN633_RS01045, WP_042388403.1, fldB, WP_077776533.1, WP_042388407.1, WP_042394587.1, WP_042387923.1, WP_042390240.1, pyrH, WP_042389323.1